Organism: Demequina sediminis NBRC 112286, genome GCF_030296675.1 (Actinomycetota); 10 of 14 orthologous groups of one pathway present.

- GlnS, Glutamyl-tRNA synthetase (COG0008; EC 6.1.1.17): QUE44_RS01340 (WP_286215460.1, 493 aa)
- HemA, Glutamyl-tRNA reductase (COG0373; EC 1.2.1.70): QUE44_RS07890 (WP_286216719.1, 288 aa)
- HemL, Glutamate-1-semialdehyde aminotransferase (COG0001; EC 5.4.3.8): QUE44_RS07385 (WP_286213865.1, 457 aa)
- HemB, Delta-aminolevulinic acid dehydratase (porphobilinogen synthase) (COG0113; EC 4.2.1.24): QUE44_RS01960 (WP_286215593.1, 328 aa)
- HemC, Porphobilinogen deaminase (COG0181; EC 2.5.1.61): QUE44_RS01950 (WP_286215590.1, 309 aa)
- HemD, Uroporphyrinogen-III synthase (COG1587; EC 4.2.1.75): QUE44_RS01955 (WP_286215592.1, 267 aa), QUE44_RS02010 (WP_286215603.1, 371 aa)
- HemN, Coproporphyrinogen III oxidase, SAM-dependent (COG0635; EC 1.3.98.3): QUE44_RS02215 (WP_286215638.1, 394 aa)
- HemY, Protoporphyrinogen IX oxidase (COG1232; EC 1.3.3.4): QUE44_RS07880 (WP_286213965.1, 428 aa)
- HemH, Protoheme ferro-lyase (ferrochelatase) (COG0276; EC 4.99.1.1): QUE44_RS07870 (WP_286213963.1, 395 aa)
- CysG2, Siroheme synthase (precorrin-2 oxidase/ferrochelatase domain) (COG1648; EC 1.3.1.76): QUE44_RS02005 (WP_286215602.1, 408 aa)
Not found in this genome: HemE (COG0407), HemF (COG0408), FldA (COG0716), HemJ (COG1981)

Pathway or system: Heme biosynthesis.
